Selenocysteinyl-tRNA(Sec) biosynthesis in Bifidobacterium myosotis

Class: Aminoacyl-tRNA biosynthesis. Proteins placed by automatic annotation (unreviewed entries).

Sub-pathway: L-seryl-tRNA(Sec) from L-serine and tRNA(Sec)
Step 1 of 1: serine--tRNA ligase (EC 6.1.1.11). Genes: serS (BMYO_0253, A0A261FRH9)
  tRNA(Ser) + L-serine + ATP = L-seryl-tRNA(Ser) + AMP + diphosphate + H(+) [RHEA:12292]
  tRNA(Sec) + L-serine + ATP = L-seryl-tRNA(Sec) + AMP + diphosphate + H(+) [RHEA:42580]
